One subsystem of 16bestgem Heterosigma akashiwo, a genome-scale metabolic model of Heterosigma akashiwo: 3 reactions and 3 genes.

- L-ornithine + carbamoyl phosphate ⇌ H+ + L-citrulline + phosphate in the cytosol. Carbamoyl-phosphate:L-ornithine carbamoyltransferase, encoded by H_akashiwo_Contig28_81_1.
- (S)-1-pyrroline-5-carboxylate + NAD(P)H + 2 H+ → L-proline + NAD(P)+ in the cytosol. L-Proline:NAD+ 5-oxidoreductase, encoded by (H_akashiwo_Contig5_133_1) or (H_akashiwo_Contig1959_7_1).
- H+ + H2O + (S)-1-pyrroline-5-carboxylate ⇌ L-glutamate-5-semialdehyde in the cytosol. L-glutamate 5-semialdehyde dehydratase (spontaneous), no gene assigned.

Subsystem: PWY-8187